L-threonine biosynthesis in Streptomyces lincolnensis

Class: Amino-acid biosynthesis. Proteins placed by automatic annotation (unreviewed entries).

Sub-pathway: L-threonine from L-aspartate
Step 1 of 5: aspartate kinase (EC 2.7.2.4). Genes: SLINC_4643 (A0A1B1MED4), SLINC_5462 (A0A1B1MGD8)
  L-aspartate + ATP = 4-phospho-L-aspartate + ADP [RHEA:23776]
Step 2 of 5: aspartate-semialdehyde dehydrogenase (EC 1.2.1.11). Genes: asd (SLINC_3064, A0A1B1M9H8), asd (SLINC_4645, A0A1B1ME15)
  L-aspartate 4-semialdehyde + phosphate + NADP(+) = 4-phospho-L-aspartate + NADPH + H(+) [RHEA:24284]
Step 3 of 5: homoserine dehydrogenase (EC 1.1.1.3). Genes: SLINC_5744 (A0A1B1MH94)
  L-homoserine + NAD(+) = L-aspartate 4-semialdehyde + NADH + H(+) [RHEA:15757]
  L-homoserine + NADP(+) = L-aspartate 4-semialdehyde + NADPH + H(+) [RHEA:15761]
Step 4 of 5: homoserine kinase (EC 2.7.1.39). Genes: thrB (SLINC_5746, A0A1B1MH82)
  L-homoserine + ATP = O-phospho-L-homoserine + ADP + H(+) [RHEA:13985]
Step 5 of 5: threonine synthase (EC 4.2.3.1). Genes: SLINC_5745 (A0A1B1MH87)
  O-phospho-L-homoserine + H2O = L-threonine + phosphate [RHEA:10840]
